L-threonine degradation via oxydo-reductase pathway in Nocardioides szechwanensis

Class: Amino-acid degradation. Proteins placed by automatic annotation (unreviewed entries).

Sub-pathway: glycine from L-threonine
Step 2 of 2: glycine C-acetyltransferase (EC 2.3.1.29). Genes: kbl (SAMN05192576_1063, A0A1G9WHU4)
  glycine + acetyl-CoA = (2S)-2-amino-3-oxobutanoate + CoA [RHEA:20736]
